MapMan bin: Cellular respiration > oxidative phosphorylation > cytochrome c reductase complex > component QCR9
Species: Utricularia gibba
Database: MapMan bin assignment (PLAZA 5.0)
Identifier: 2.4.3.8
Parent bin: Cellular respiration > oxidative phosphorylation > cytochrome c reductase complex

Genes assigned to this bin (1):
- unitig_747.g21944
